Organism: Raphanus raphanistrum
Source: PlantRegMap
Method: promoter scan with the factor's binding motif, no further support

Genes with the motif in their promoter (993):
RrC10040_p1, RrC10054_p2, RrC100_p6, RrC1011_p6, RrC10196_p3, RrC1019_p3, RrC102_p10, RrC10309_p1, RrC10354_p1, RrC10393_p1, RrC103_p3, RrC10467_p1, RrC10472_p1, RrC10496_p2, RrC10551_p1, RrC10587_p1, RrC1058_p3, RrC1060_p4, RrC10614_p1, RrC1063_p2, RrC10647_p2, RrC10739_p2, RrC1075_p5, RrC107_p5, RrC10824_p1,
RrC10843_p2, RrC10888_p1, RrC1096_p3, RrC109_p6, RrC10_p6, RrC1106_p6, RrC11096_p1, RrC1112_p5, RrC11157_p1, RrC1116_p2, RrC111_p2, RrC11200_p2, RrC1123_p1, RrC11247_p1, RrC1139_p5, RrC11401_p1, RrC1141_p1, RrC11454_p1, RrC1150_p1, RrC11528_p1, RrC1153_p3, RrC1155_p5, RrC1156_p6, RrC11587_p1, RrC115_p12,
RrC11608_p1, RrC1160_p1, RrC1162_p3, RrC1162_p4, RrC11644_p2, RrC11665_p1, RrC11714_p2, RrC11724_p1, RrC11727_p1, RrC11751_p1, RrC11760_p1, RrC11844_p1, RrC11847_p1, RrC11859_p1, RrC1188_p2, RrC11914_p1, RrC11972_p1, RrC11975_p1, RrC1197_p4, RrC11988_p1, RrC1198_p3, RrC1199_p2, RrC12032_p1, RrC12115_p1, RrC12120_p1,
RrC1214_p1, RrC12155_p1, RrC1218_p2, RrC1219_p2, RrC12248_p1, RrC1228_p2, RrC1230_p5, RrC12327_p1, RrC123_p10, RrC12401_p1, RrC12477_p1, RrC1253_p3, RrC1254_p1, RrC12654_p2, RrC12695_p1, RrC1271_p5, RrC12726_p1, RrC12731_p2, RrC12786_p1, RrC12790_p1, RrC12874_p1, RrC1287_p4, RrC12919_p1, RrC12928_p1, RrC1294_p1,
RrC12960_p2, RrC13040_p1, RrC13046_p1, RrC1312_p1, RrC13142_p1, RrC13156_p1, RrC13178_p1, RrC1317_p4, RrC1319_p3, RrC13222_p1, RrC1324_p4, RrC1328_p6, RrC132_p2, RrC133_p6, RrC1340_p3, RrC13419_p1, RrC13422_p1, RrC13436_p1, RrC13467_p1, RrC13554_p2, RrC1355_p1, RrC1356_p6, RrC13585_p1, RrC13614_p1, RrC13640_p2,
RrC1365_p1, RrC13663_p1, RrC13667_p1, RrC13800_p1, RrC13859_p1, RrC13865_p1, RrC13912_p1, RrC13916_p1, RrC13929_p1, RrC1406_p5, RrC1424_p3, RrC14269_p1, RrC14287_p2, RrC1435_p4, RrC1436_p3, RrC14388_p1, RrC14428_p1, RrC14446_p1, RrC1447_p1, RrC14518_p1, RrC14599_p1, RrC14626_p1, RrC1462_p6, RrC1465_p3, RrC1474_p2,
RrC1476_p4, RrC14779_p1, RrC14779_p2, RrC1477_p5, RrC14808_p2, RrC14852_p1, RrC14863_p2, RrC1487_p1, RrC1489_p1, RrC148_p8, RrC1490_p4, RrC14953_p2, RrC1495_p4, RrC14980_p1, RrC14987_p2, RrC1498_p1, RrC15022_p1, RrC15046_p1, RrC1508_p1, RrC1515_p2, RrC1518_p3, RrC1518_p8, RrC1520_p5, RrC15265_p2, RrC1526_p1,
RrC1529_p4, RrC15304_p1, RrC15374_p1, RrC1537_p5, RrC154_p8, RrC15551_p1, RrC15577_p1, RrC15578_p1, RrC1563_p4, RrC156_p8, RrC156_p9, RrC1584_p6, RrC1589_p4, RrC15910_p1, RrC1591_p1, RrC1591_p2, RrC15957_p1, RrC1596_p4, RrC15989_p2, RrC159_p4, RrC1601_p2, RrC16024_p1, RrC16145_p1, RrC16156_p1, RrC1617_p1,
RrC1617_p4, RrC16229_p1, RrC16249_p1, RrC1627_p2, RrC16393_p1, RrC163_p7, RrC1647_p2, RrC16480_p1, RrC16488_p1, RrC1649_p1, RrC1651_p5, RrC16552_p1, RrC165_p7, RrC16600_p1, RrC1660_p2, RrC16684_p1, RrC16694_p1, RrC16727_p1, RrC16758_p2, RrC16782_p1, RrC167_p8, RrC16807_p1, RrC1681_p2, RrC1692_p3, RrC1694_p1,
RrC16965_p1, RrC17006_p1, RrC1705_p2, RrC1706_p1, RrC17122_p1, RrC17123_p1, RrC17167_p1, RrC17169_p1, RrC17181_p1, RrC17207_p1, RrC1724_p3, RrC1733_p1, RrC17354_p1, RrC17361_p1, RrC1738_p5, RrC17406_p1, RrC1740_p1, RrC17444_p1, RrC1746_p3, RrC1749_p4, RrC174_p4, RrC174_p6, RrC174_p7, RrC17536_p1, RrC17610_p1,
RrC1766_p2, RrC17714_p1, RrC17743_p1, RrC1775_p1, RrC1777_p1, RrC177_p3, RrC177_p5, RrC177_p6, RrC17877_p1, RrC1789_p4, RrC179_p4, RrC1808_p2, RrC180_p2, RrC1811_p7, RrC18128_p1, RrC1824_p1, RrC182_p2, RrC18345_p1, RrC1835_p1, RrC1839_p1, RrC1841_p6, RrC18429_p1, RrC18483_p1, RrC1849_p1, RrC18526_p1,
RrC1852_p4, RrC185_p5, RrC1861_p2, RrC1865_p2, RrC18689_p1, RrC18747_p1, RrC18757_p1, RrC1879_p3, RrC187_p4, RrC18846_p2, RrC188_p6, RrC1892_p3, RrC18931_p1, RrC1896_p2, RrC19063_p1, RrC19082_p1, RrC19093_p1, RrC19104_p1, RrC1916_p3, RrC1919_p6, RrC19203_p3, RrC19260_p1, RrC19296_p1, RrC1929_p2, RrC19326_p1,
RrC19351_p1, RrC19369_p1, RrC19433_p1, RrC1952_p2, RrC1955_p5, RrC19567_p1, RrC19621_p2, RrC1963_p1, RrC1978_p2, RrC1979_p1, RrC1981_p4, RrC19834_p1, RrC19846_p1, RrC1984_p4, RrC19888_p1, RrC1998_p5, RrC199_p5, RrC20049_p1, RrC20083_p1, RrC2015_p2, RrC2016_p1, RrC20212_p1, RrC2021_p1, RrC20317_p1, RrC2041_p5,
RrC2050_p2, RrC20584_p1, RrC2058_p3, RrC20639_p1, RrC2063_p2, RrC2078_p5, RrC20838_p1, RrC2093_p1, RrC20984_p1, RrC2099_p1, RrC2104_p2, RrC21094_p1, RrC2123_p3, RrC2123_p4, RrC2124_p1, RrC21295_p1, RrC2137_p2, RrC21476_p1, RrC21582_p1, RrC215_p2, RrC2173_p1, RrC21801_p1, RrC2181_p6, RrC218_p5, RrC2194_p1,
RrC2199_p5, RrC21_p1, RrC2206_p1, RrC2210_p3, RrC2214_p1, RrC2224_p1, RrC22251_p1, RrC22326_p1, RrC2241_p1, RrC22500_p1, RrC2253_p2, RrC2259_p2, RrC2259_p5, RrC22675_p1, RrC2279_p1, RrC2284_p2, RrC22854_p1, RrC228_p7, RrC2299_p1, RrC22_p8, RrC2305_p1, RrC23079_p1, RrC23080_p1, RrC23277_p1, RrC23296_p1,
RrC2332_p1, RrC2333_p1, RrC23401_p1, RrC2348_p3, RrC2351_p1, RrC2355_p4, RrC2361_p1, RrC23624_p1, RrC2364_p2, RrC2364_p3, RrC2368_p5, RrC2371_p2, RrC2373_p1, RrC2375_p2, RrC2378_p4, RrC23830_p1, RrC23901_p1, RrC23958_p1, RrC24029_p1, RrC2403_p3, RrC24059_p1, RrC2409_p4, RrC2412_p4, RrC2427_p1, RrC2430_p5,
RrC2431_p1, RrC24427_p1, RrC2466_p2, RrC2469_p3, RrC24730_p1, RrC24798_p1, RrC24803_p1, RrC2486_p4, RrC248_p6, RrC2494_p2, RrC250_p6, RrC2513_p1, RrC2518_p3, RrC2529_p2, RrC2550_p1, RrC2551_p3, RrC25533_p1, RrC25689_p1, RrC25760_p1, RrC2578_p1, RrC2595_p3, RrC26035_p1, RrC26077_p1, RrC26100_p1, RrC2615_p1,
RrC2627_p2, RrC262_p10, RrC2632_p3, RrC2634_p1, RrC26477_p1, RrC2654_p1, RrC2665_p1, RrC26691_p1, RrC2671_p4, RrC26778_p1, RrC267_p7, RrC2697_p6, RrC269_p5, RrC2701_p5, RrC2702_p5, RrC2702_p6, RrC2704_p3, RrC2705_p1, RrC270_p4, RrC2716_p1, RrC27214_p1, RrC27446_p1, RrC2761_p1, RrC2770_p1, RrC27718_p1,
RrC2774_p2, RrC2805_p2, RrC2805_p3, RrC2806_p4, RrC2815_p1, RrC28179_p1, RrC282_p4, RrC2847_p1, RrC286_p6, RrC286_p8, RrC286_p9, RrC2875_p2, RrC2893_p2, RrC28968_p1, RrC2916_p2, RrC29277_p1, RrC2929_p6, RrC29602_p1, RrC2964_p2, RrC29659_p1, RrC2976_p1, RrC29_p2, RrC29_p3, RrC2_p11, RrC2_p18,
RrC3006_p1, RrC3014_p3, RrC3025_p2, RrC3027_p1, RrC3031_p2, RrC3046_p1, RrC3050_p4, RrC3062_p2, RrC30669_p1, RrC3067_p2, RrC3068_p2, RrC306_p4, RrC3070_p2, RrC308_p6, RrC309_p5, RrC3103_p2, RrC310_p5, RrC310_p7, RrC31159_p1, RrC3115_p3, RrC3115_p4, RrC3116_p4, RrC311_p1, RrC311_p4, RrC31214_p1,
RrC31273_p1, RrC3159_p4, RrC3190_p1, RrC319_p2, RrC319_p5, RrC321_p3, RrC32293_p1, RrC3233_p1, RrC323_p5, RrC3246_p1, RrC3264_p1, RrC3282_p1, RrC3286_p2, RrC32940_p1, RrC3303_p1, RrC3309_p3, RrC3316_p4, RrC33465_p1, RrC3360_p1, RrC33613_p1, RrC3361_p1, RrC3362_p1, RrC33750_p1, RrC3375_p4, RrC3380_p1,
RrC3385_p2, RrC3395_p2, RrC34060_p1, RrC3406_p2, RrC34239_p1, RrC342_p2, RrC343_p6, RrC3465_p1, RrC3469_p2, RrC3469_p3, RrC3472_p3, RrC3482_p2, RrC3490_p3, RrC3495_p1, RrC3500_p3, RrC3505_p3, RrC3507_p1, RrC3513_p1, RrC351_p3, RrC3525_p1, RrC3529_p2, RrC3529_p3, RrC3537_p1, RrC3545_p3, RrC3569_p1,
RrC35721_p1, RrC3575_p1, RrC3583_p2, RrC358_p3, RrC358_p5, RrC3590_p1, RrC35984_p1, RrC359_p6, RrC35_p2, RrC3601_p6, RrC3622_p1, RrC3628_p1, RrC3641_p2, RrC365_p10, RrC3689_p1, RrC3695_p3, RrC36_p10, RrC3713_p1, RrC37191_p1, RrC3729_p3, RrC372_p7, RrC373_p1, RrC3758_p2, RrC375_p4, RrC3760_p1,
RrC3778_p2, RrC3787_p2, RrC37891_p1, RrC37933_p1, RrC3799_p2, RrC3800_p2, RrC3801_p1, RrC3806_p3, RrC3823_p3, RrC382_p5, RrC3858_p1, RrC3859_p3, RrC386_p2, RrC3881_p1, RrC3906_p3, RrC3926_p2, RrC393_p6, RrC394_p3, RrC3986_p1, RrC39895_p1, RrC39939_p1, RrC3995_p2, RrC40009_p1, RrC4004_p2, RrC4008_p1,
RrC4010_p1, RrC4027_p3, RrC4029_p4, RrC4032_p3, RrC4043_p2, RrC4046_p1, RrC4053_p2, RrC4054_p2, RrC4091_p1, RrC409_p3, RrC40_p11, RrC4137_p3, RrC414_p5, RrC41519_p1, RrC4155_p2, RrC41628_p1, RrC418_p10, RrC4191_p1, RrC4195_p6, RrC4196_p4, RrC419_p4, RrC41_p3, RrC4215_p1, RrC4248_p1, RrC42593_p1,
RrC4270_p3, RrC4291_p3, RrC4302_p4, RrC4302_p5, RrC430_p9, RrC4310_p1, RrC4327_p2, RrC432_p1, RrC4332_p2, RrC435_p3, RrC4363_p1, RrC4379_p1, RrC438_p2, RrC440_p3, RrC4411_p3, RrC4423_p2, RrC44304_p1, RrC4434_p1, RrC4442_p1, RrC4476_p1, RrC4477_p1, RrC4495_p3, RrC4516_p1, RrC4530_p1, RrC4545_p2,
RrC4566_p2, RrC4587_p3, RrC4590_p1, RrC4603_p1, RrC4606_p3, RrC460_p5, RrC4616_p1, RrC4617_p2, RrC4617_p3, RrC4654_p3, RrC4658_p2, RrC4681_p1, RrC469_p4, RrC472_p2, RrC47306_p1, RrC47420_p1, RrC4747_p1, RrC4748_p1, RrC479_p2, RrC4808_p4, RrC482_p2, RrC4839_p1, RrC4846_p4, RrC486_p1, RrC487_p3,
RrC4910_p3, RrC4918_p3, RrC4925_p1, RrC4950_p1, RrC4975_p1, RrC49904_p1, RrC4_p2, RrC5018_p3, RrC5021_p1, RrC502_p3, RrC503_p2, RrC5042_p3, RrC5047_p2, RrC504_p3, RrC5051_p2, RrC5062_p3, RrC50_p6, RrC510_p1, RrC5117_p1, RrC5133_p3, RrC5168_p3, RrC5220_p1, RrC5235_p2, RrC5253_p4, RrC527_p3,
RrC527_p4, RrC527_p7, RrC5327_p1, RrC533_p8, RrC53455_p1, RrC534_p1, RrC534_p5, RrC534_p6, RrC5365_p3, RrC5370_p1, RrC53_p5, RrC5408_p3, RrC5439_p1, RrC543_p5, RrC545_p1, RrC54_p15, RrC552_p1, RrC557_p3, RrC5580_p1, RrC558_p2, RrC5606_p3, RrC5615_p2, RrC56285_p1, RrC5670_p2, RrC5670_p3,
RrC5683_p1, RrC5703_p2, RrC5707_p1, RrC5707_p2, RrC5709_p3, RrC5719_p1, RrC57377_p1, RrC5740_p3, RrC5742_p2, RrC5742_p3, RrC5756_p2, RrC5765_p1, RrC5775_p4, RrC5810_p3, RrC5814_p2, RrC5821_p1, RrC5839_p3, RrC5851_p1, RrC5870_p1, RrC5880_p2, RrC589_p2, RrC58_p2, RrC58_p8, RrC58_p9, RrC5907_p2,
RrC5916_p3, RrC5933_p1, RrC593_p1, RrC5948_p1, RrC594_p1, RrC597_p3, RrC6002_p1, RrC6015_p2, RrC6028_p2, RrC6047_p1, RrC604_p7, RrC60665_p1, RrC606_p8, RrC610_p5, RrC612_p5, RrC6130_p1, RrC61488_p1, RrC616_p4, RrC6180_p3, RrC618_p4, RrC618_p5, RrC621_p5, RrC6222_p3, RrC6248_p3, RrC6254_p2,
RrC6259_p1, RrC6261_p1, RrC6261_p2, RrC6265_p1, RrC6279_p3, RrC628_p9, RrC6299_p1, RrC6304_p1, RrC630_p4, RrC6324_p1, RrC6334_p4, RrC6400_p2, RrC6409_p1, RrC6458_p2, RrC6461_p1, RrC6461_p3, RrC6486_p2, RrC648_p6, RrC648_p9, RrC6505_p1, RrC6508_p2, RrC6557_p4, RrC655_p5, RrC656_p5, RrC6578_p1,
RrC6586_p3, RrC65_p10, RrC65_p12, RrC65_p7, RrC6601_p1, RrC6658_p1, RrC6673_p1, RrC6694_p4, RrC6701_p3, RrC670_p4, RrC6733_p2, RrC677_p2, RrC6791_p1, RrC6792_p1, RrC6798_p4, RrC6813_p1, RrC6821_p4, RrC6852_p2, RrC6856_p2, RrC6858_p2, RrC6879_p2, RrC6884_p2, RrC6897_p2, RrC68_p5, RrC6921_p2,
RrC6933_p1, RrC6935_p1, RrC6947_p1, RrC6953_p1, RrC6957_p2, RrC6957_p3, RrC6984_p1, RrC698_p3, RrC6992_p2, RrC7018_p1, RrC7026_p1, RrC7040_p1, RrC7061_p1, RrC710_p2, RrC7142_p2, RrC716_p1, RrC7180_p2, RrC7186_p1, RrC719_p2, RrC7210_p2, RrC7244_p1, RrC7244_p2, RrC7265_p3, RrC7270_p2, RrC7272_p2,
RrC7321_p1, RrC7350_p2, RrC736_p1, RrC7390_p3, RrC7420_p2, RrC7421_p2, RrC748_p4, RrC749_p5, RrC7573_p1, RrC7594_p1, RrC7638_p1, RrC7651_p1, RrC7660_p1, RrC7706_p1, RrC770_p2, RrC7712_p1, RrC7714_p2, RrC771_p6, RrC7731_p1, RrC7733_p2, RrC7780_p3, RrC7832_p1, RrC7849_p2, RrC7865_p1, RrC7865_p2,
RrC786_p4, RrC786_p5, RrC786_p7, RrC787_p6, RrC7903_p2, RrC793_p7, RrC797_p5, RrC798_p4, RrC8022_p1, RrC8036_p3, RrC804_p6, RrC805_p1, RrC80_p14, RrC8123_p2, RrC8188_p3, RrC818_p4, RrC8226_p1, RrC8283_p3, RrC829_p1, RrC829_p5, RrC832_p6, RrC8348_p3, RrC8380_p1, RrC8396_p2, RrC8404_p1,
RrC8439_p3, RrC8439_p4, RrC8444_p2, RrC844_p5, RrC8452_p2, RrC8461_p1, RrC8462_p1, RrC8471_p2, RrC848_p2, RrC8492_p1, RrC8499_p1, RrC84_p8, RrC851_p2, RrC8523_p2, RrC8526_p1, RrC8552_p1, RrC8564_p3, RrC8590_p1, RrC8638_p1, RrC8639_p1, RrC8666_p1, RrC8715_p1, RrC8732_p2, RrC873_p7, RrC874_p1,
RrC874_p2, RrC8765_p1, RrC8777_p1, RrC8790_p1, RrC880_p2, RrC882_p1, RrC8872_p2, RrC8915_p1, RrC8926_p1, RrC892_p4, RrC8975_p1, RrC8981_p1, RrC8994_p1, RrC8995_p2, RrC9015_p1, RrC9047_p1, RrC9056_p1, RrC9075_p1, RrC908_p5, RrC9125_p1, RrC9137_p1, RrC9138_p2, RrC914_p2, RrC926_p2, RrC92_p1,
RrC9303_p1, RrC932_p3, RrC935_p3, RrC9369_p1, RrC9372_p1, RrC9382_p1, RrC9384_p2, RrC9459_p1, RrC946_p5, RrC946_p6, RrC9478_p1, RrC9489_p1, RrC9551_p1, RrC9616_p3, RrC961_p2, RrC964_p1, RrC964_p3, RrC9667_p2, RrC96_p7, RrC9711_p2, RrC9715_p1, RrC9719_p2, RrC974_p5, RrC979_p2, RrC97_p7,
RrC9838_p2, RrC9845_p1, RrC9847_p1, RrC9847_p2, RrC985_p3, RrC9877_p1, RrC98_p2, RrC98_p3, RrC990_p4, RrC9910_p1, RrC992_p4, RrC992_p5, RrC993_p5, RrC9941_p1, RrC9958_p1, RrC9960_p1, RrC9985_p1, RrC9_p5

Regulon: RrC5549_p1 targets
